Pathway: Taurine and hypotaurine metabolism - Leuconostoc gelidum JB7
KEGG pathway lge00430
Organism: Leuconostoc gelidum JB7 (Prokaryotes > Bacteria > Bacilli > Leuconostoc)
The steps and any description are KEGG's general ones. This genome's genes are matched to them by orthology.
Class: Metabolism > Metabolism of other amino acids

## Phosphate acetyltransferase-acetate kinase pathway, acetyl-CoA => acetate (module M00579, complete in this genome)
1) Acetyl-CoA <=> Acetyl phosphate. Acetyl-CoA + Orthophosphate <=> CoA + Acetyl phosphate (R00230, EC 2.3.1.8). Catalysed by phosphate acetyltransferase: C269_06235.
2) Acetyl phosphate <=> Acetate. ATP + Acetate <=> ADP + Acetyl phosphate (R00315, EC 2.7.2.1). Catalysed by acetate kinase: C269_05385, C269_07710.

## Modules complete in this genome
  Phosphate acetyltransferase-acetate kinase pathway, acetyl-CoA => acetate (M00579)
